# Nucleotide metabolism > pyrimidines > de novo biosynthesis > CTP synthetase

Organism: Selaginella moellendorffii
Source: MapMan bin assignment (PLAZA 5.0)

Genes assigned to this bin (4):
- SMO137G0025
- SMO165G0150
- SMO272G0015
- SMO347G0629

Identifier: 6.2.1.6
Parent bin: Nucleotide metabolism > pyrimidines > de novo biosynthesis
